Sulfur relay system - Staphylococcus aureus subsp. aureus Newman
KEGG pathway sae04122
Organism: Staphylococcus aureus subsp. aureus Newman (Prokaryotes > Bacteria > Bacilli > Staphylococcus)
The steps and any description are KEGG's general ones. This genome's genes are matched to them by orthology.
Class: Genetic Information Processing > Folding, sorting and degradation

Ubiquitin and ubiquitin-like proteins (Ubls) are signalling messengers that control many cellular functions, such as cell proliferation, apoptosis, and DNA repair. It is suggested that Ub-protein modification evolved from prokaryotic sulfurtransfer systems. Molybdenum cofactor (Moco) and thiamin are sulfur-containing cofactors whose biosynthesis includes a key sulfur transfer step that uses unique sulfur carrier proteins, MoaD and ThiS. Ubiquitin, MoaD, and ThiS are all structurally related proteins whose C-termini are activated through adenylation by homologous E1-like enzymes. s2T biosynthesis may share similar chemistry with Moco and thiamin synthesis. In Saccharomyces cerevisiae, Urm1 and Uba4 function as part of a ubl protein conjugation system, though they have sequence homology to bacterial sulfur-transfer enzymes and the ability to function in sulfur transfer.

## Interactions and regulation (reference wiring, genes placed by orthology)
* Key: -> activation, -| inhibition, => induced expression, =| repressed expression, --- binding, -+- dissociation, ..> indirect effect, -/- lost interaction, ... state change.
* moaD --- moeB
* moaD -> moaE
* NWMN_1524 [iscS]/NWMN_1610 [iscS] -> moeB
* NWMN_1524 [iscS]/NWMN_1610 [iscS] -> thiI

## Genes
* trmU (NWMN_1523): tRNA (5-methylaminomethyl-2-thiouridylate)-methyltransferase [K00566; EC 2.8.1.13]
* NWMN_1524: aminotransferase, class V [K04487; EC 2.8.1.7]
* thiI (NWMN_1609): thiamine biosynthesis protein ThiI [K03151; EC 2.8.1.4]
* NWMN_1610: aminotransferase, class V [K04487; EC 2.8.1.7]
* moaA (NWMN_2168): molybdenum cofactor biosynthesis protein A [K03639; EC 4.1.99.22]
* moaD (NWMN_2170): molybdopterin synthase small subunit [K03636]
* moaE (NWMN_2171): molybdopterin synthase large subunit [K03635; EC 2.8.1.12]
* moaC (NWMN_2174): molybdenum cofactor biosynthesis protein C [K03637; EC 4.6.1.17]
* moaB (NWMN_2175): molybdopterin precursor biosynthesis moaB [K03638; EC 2.7.7.75]
* moeB (NWMN_2176): molybdopterin biosynthesis MoeB [K21029; EC 2.7.7.80]

## Compounds on the reference map, across all species
S-Adenosyl-L-methionine; L-Alanine; GTP; L-Cysteine; Thiamine; tRNA uridine; O-Acetyl-L-serine; Molybdopterin; tRNA containing 2-thiouridine; Molybdoenzyme molybdenum cofactor; Precursor Z

## Related pathways
* Cysteine and methionine metabolism; Thiamine metabolism; Folate biosynthesis
